Pathway: Cationic antimicrobial peptide (CAMP) resistance - Labrenzia sp. THAF35
KEGG pathway labt01503
Organism: Labrenzia sp. THAF35 (Prokaryotes > Bacteria > Alphaproteobacteria > Labrenzia)
Projected from a reference pathway through KEGG orthologs, so not all of it need apply to this organism.
Class: Human Diseases > Drug resistance: antimicrobial

Interactions and regulation (reference wiring, genes placed by orthology)
- Key: -> activation, -| inhibition, => induced expression, =| repressed expression, --- binding, -+- dissociation, ..> indirect effect, -/- lost interaction, ... state change.
- acrE group (acrE, mdtA1, srpA, bepF2, mdtA3) --- acrB1 group (acrB1, bepE1, acrB2, bepG, mdtB)
- the complex of acrE group + acrB1 group --- bepC1/bepC2
- lpxA -> KDO2-lipid A

Genes
- amiC2 (FIU93_19170): N-acetylmuramoyl-L-alanine amidase AmiC precursor [K01448; EC 3.5.1.28]
- ybiS2 (FIU93_17560): putative L,D-transpeptidase YbiS precursor [K19236]
- ybiS4 (FIU93_22305): putative L,D-transpeptidase YbiS precursor [K19236]
- erfK5 (FIU93_31525): putative L,D-transpeptidase ErfK/SrfK precursor [K19236]
- erfK6 (FIU93_31530): putative L,D-transpeptidase ErfK/SrfK precursor [K19236]
- degP1 (FIU93_15030): putative periplasmic serine endoprotease DegP-like precursor [K04771; EC 3.4.21.107]
- degP2 (FIU93_25915): putative periplasmic serine endoprotease DegP-like precursor [K04771; EC 3.4.21.107]
- acrE (FIU93_03775): Multidrug export protein AcrE precursor [K03585]
- mdtA1 (FIU93_09135): Multidrug resistance protein MdtA precursor [K03585]
- srpA (FIU93_09400): Solvent efflux pump periplasmic linker SrpA precursor [K03585]
- bepF2 (FIU93_19940): Efflux pump periplasmic linker BepF [K03585]
- mdtA3 (FIU93_26300): Multidrug resistance protein MdtA precursor [K03585]
- acrB1 (FIU93_03770): Multidrug efflux pump subunit AcrB [K18138]
- bepE1 (FIU93_09140): Efflux pump membrane transporter BepE [K18138]
- acrB2 (FIU93_09395): Multidrug efflux pump subunit AcrB [K18138]
- bepG (FIU93_19945): Efflux pump membrane transporter BepG [K18138]
- mdtB (FIU93_26295): Multidrug resistance protein MdtB [K18138]
- bepC1 (FIU93_10925): Outer membrane efflux protein BepC precursor [K12340]
- bepC2 (FIU93_21015): Outer membrane efflux protein BepC precursor [K12340]
- lpxA (FIU93_19545): Acyl-[acyl-carrier-protein]--UDP-N-acetylglucosamine O-acyltransferase [K00677; EC 2.3.1.129]
